# External stimuli response > pathogen > defense mechanisms > defensin activities

Organism: Calamus simplicifolius
Source: MapMan bin assignment (PLAZA 5.0)

External stimuli response > pathogen > defense mechanisms > defensin activities > defensin (PDF2) (1):
CALSI_Maker00023522

Identifier: 26.9.3.2
Parent bin: External stimuli response > pathogen > defense mechanisms
Child terms with annotated genes: External stimuli response > pathogen > defense mechanisms > defensin activities > defensin (PDF2) (1)
